Organism: Methanohalophilus euhalobius. Proteins placed by automatic annotation (unreviewed entries).

Member: aspartate 1-decarboxylase (EC 4.1.1.11); tyrosine decarboxylase (EC 4.1.1.25). Genes: mfnA (SAMN06295989_11231, A0A285GEQ6)
  L-aspartate + H(+) = beta-alanine + CO2 [RHEA:19497]
  L-tyrosine + H(+) = tyramine + CO2 [RHEA:14345]
Member: (5-formylfuran-3-yl)methyl phosphate synthase (EC 4.2.3.153). Genes: mfnB (SAMN06295989_11334, A0A285GCD9)
  2 D-glyceraldehyde 3-phosphate = 4-(hydroxymethyl)-2-furancarboxaldehyde phosphate + phosphate + 2 H2O [RHEA:43536]

Pathway: methanofuran biosynthesis (cofactor biosynthesis) in Methanohalophilus euhalobius.
